# Cell cycle organisation > mitosis and meiosis > chromatin condensation > condensin II complex > component CAP-H2

Organism: Brassica napus
Source: MapMan bin assignment (PLAZA 5.0)

Genes assigned to this bin (4):
- A01p37560
- A05p32870
- C01p47610
- C05p49580

Identifier: 13.3.1.3.3
Parent bin: Cell cycle organisation > mitosis and meiosis > chromatin condensation > condensin II complex
